Organism: Brassica oleracea
Source: MapMan bin assignment (PLAZA 5.0)

Genes assigned to this bin (3):
- BolC6t38611H
- BolC6t39682H
- BolC9t56733H

MapMan bin: Nutrient uptake > nitrogen assimilation > systemic nitrogen signalling > CEP-receptor kinase (CEPR)
Identifier: 25.1.1.2
Parent bin: Nutrient uptake > nitrogen assimilation > systemic nitrogen signalling
